Regulon: evm.TU.supercontig_414.3 targets
Species: Carica papaya
Database: PlantRegMap
Method: promoter motif matches that lie in conserved elements or pass the FunTFBS conservation filter

Targets with a functional binding site (FunTFBS) (12):
evm.TU.supercontig_106.62, evm.TU.supercontig_19.122, evm.TU.supercontig_19.251, evm.TU.supercontig_21.24, evm.TU.supercontig_33.54, evm.TU.supercontig_333.3, evm.TU.supercontig_38.62, evm.TU.supercontig_39.46, evm.TU.supercontig_48.172, evm.TU.supercontig_79.6, evm.TU.supercontig_95.76, evm.TU.supercontig_967.1

Targets with a motif in a conserved element (60):
evm.TU.supercontig_52.104, evm.TU.supercontig_554.1, evm.TU.supercontig_43.69, evm.TU.supercontig_187.11, evm.TU.supercontig_266.5, evm.TU.supercontig_122.43, evm.TU.supercontig_66.24, evm.TU.supercontig_70.84, evm.TU.supercontig_73.21, evm.TU.supercontig_65.6, evm.TU.supercontig_85.57, evm.TU.supercontig_1046.2, evm.TU.supercontig_2.268, evm.TU.supercontig_140.56, evm.TU.supercontig_3.98, evm.TU.supercontig_961.1, evm.TU.supercontig_25.11, evm.TU.supercontig_263.14, evm.TU.supercontig_72.26, evm.TU.supercontig_29.64, evm.TU.supercontig_50.170, evm.TU.supercontig_125.50, evm.TU.supercontig_14.155, evm.TU.supercontig_69.56, evm.TU.supercontig_397.4,
evm.TU.supercontig_332.5, evm.TU.supercontig_22.46, evm.TU.supercontig_20.144, evm.TU.supercontig_153.1, evm.TU.supercontig_28.22, evm.TU.supercontig_23.11, evm.TU.supercontig_41.24, evm.TU.supercontig_80.101, evm.TU.supercontig_19.275, evm.TU.supercontig_309.3, evm.TU.supercontig_5.274, evm.TU.supercontig_73.31, evm.TU.supercontig_2.395, evm.TU.supercontig_3.484, evm.TU.supercontig_42.70, evm.TU.supercontig_21.47, evm.TU.supercontig_282.10, evm.TU.supercontig_1.16, evm.TU.supercontig_25.119, evm.TU.supercontig_33.129, evm.TU.supercontig_1680.1, evm.TU.supercontig_75.66, evm.TU.supercontig_59.75, evm.TU.supercontig_9.32, evm.TU.supercontig_44.21,
evm.TU.supercontig_229.1, evm.TU.supercontig_3.307, evm.TU.supercontig_51.124, evm.TU.supercontig_84.33, evm.TU.supercontig_200.18, evm.TU.supercontig_36.81, evm.TU.supercontig_263.27, evm.TU.supercontig_594.4, evm.TU.supercontig_33.127, evm.TU.supercontig_9.211
